EMBL GEMs Paraglaciecola polaris LMG 21857: Methylglyoxal Metabolism
Organism: Paraglaciecola polaris LMG 21857
6 reactions and 9 genes.
The model file names no subsystems; reactions are grouped by the subsystem or pathway that their identifiers have in BiGG, VMH, KEGG or MetaCyc, so a group may be only a fragment of its pathway.

reaction | equation | compartment | EC | gene rule | PMID
LCARR: Lacaldehyde reductase (R-propane-1,2-diol forming) | H+ + D-Lactaldehyde + NADH <-> (R)-Propane-1,2-diol + NAD+ | cytosol | 1.1.1.77 | - | -
MGSA: Methylglyoxal synthase | Dihydroxyacetone phosphate -> Methylglyoxal + Phosphate | cytosol | 4.2.3.3 | WP_007106635.1 or WP_040514196.1 (can also be spontaneous) | -
ALR2: Aldose reductase (methylglyoxal) | H+ + Methylglyoxal + NADPH -> Acetol + NADP+ | cytosol | 1.1.1.- | WP_007103909.1 or WP_007105940.1 | -
LALDO3: L-Lactaldehyde:NADP+ 1-oxidoreductase | H+ + Methylglyoxal + NADPH -> L-Lactaldehyde + NADP+ | cytosol | 1.2.1.49 | WP_007103448.1 | -
LGTHL: Lactoylglutathione lyase | Reduced glutathione + Methylglyoxal -> (R)-S-Lactoylglutathione | cytosol | 4.4.1.5 | WP_007106403.1 or WP_007107136.1 | -
GLYOX: Hydroxyacylglutathione hydrolase | H2O + (R)-S-Lactoylglutathione -> Reduced glutathione + H+ + D-Lactate | cytosol | 3.1.2.6 | WP_006991276.1 or WP_007103775.1 | -

Genes: WP_007103909.1, WP_007105940.1, WP_006991276.1, WP_007103775.1, WP_007103448.1, WP_007106403.1, WP_007107136.1, WP_007106635.1, WP_040514196.1